Glycolate biosynthesis in Roseibium hamelinense

Class: Organic acid metabolism. Proteins placed by automatic annotation (unreviewed entries).

Sub-pathway: glycolate from 2-phosphoglycolate
Step 1 of 1: phosphoglycolate phosphatase (EC 3.1.3.18). Genes: JM93_01858 (A0A562T7X1)
  2-phosphoglycolate + H2O = glycolate + phosphate [RHEA:14369]
